Glycogen biosynthesis in Mycolicibacterium flavescens

Class: Glycan biosynthesis. Proteins placed by automatic annotation (unreviewed entries).

Member: glucose-1-phosphate adenylyltransferase (EC 2.7.7.27). Genes: glgC (BHQ18_17335, A0A1E3RGK0)
  alpha-D-glucose 1-phosphate + ATP + H(+) = ADP-alpha-D-glucose + diphosphate [RHEA:12120]
Member: maltokinase (EC 2.7.1.175). Genes: BHQ18_26830 (A0A1E3R9E7)
  D-maltose + ATP = alpha-maltose 1-phosphate + ADP + H(+) [RHEA:31915]
Other members. Genes: glgB (BHQ18_12445, A0A1E3RIP5)
